Organism: Mus musculus (translated from human by orthology)

Regulation collected from pathway and interaction resources:
- Binding partners, no direction known: [this gene product] [HPRD, HuRI, IntAct; PMID 16189514, 27107012, 32296183]; Cchcr1 [HuRI, IntAct; PMID 27107012, 32296183]; Cep44 [HPRD, IntAct, SPIKE; PMID 16189514, 25416956, 17145710]; Ctnnal1 [HINT, IntAct; PMID 33961781, 25416956]; Dzip1l [HuRI, IntAct; PMID 27107012, 32296183]; Fam161a [HuRI, IntAct; PMID 27107012, 32296183]; Lnx1 [HuRI, IntAct; PMID 27107012, 32296183]; Mettl17 [HINT, IntAct; PMID 26871637, 25416956, 29892012]; Mlh1 [HINT, HuRI, IntAct; PMID 25910212, 21516116, 25416956, 27107012, 29892012, 31515488, 32296183]; Ntaq1 [HuRI, IntAct; PMID 27107012, 32296183]; Polr1c [HuRI, IntAct; PMID 27107012, 32296183]; Scnm1 [HuRI, IntAct; PMID 27107012, 32296183]; Syce1 [HuRI, IntAct; PMID 27107012, 32296183]

Target: Cby2
Identifier: Q32MG2
Protein name: Protein chibby homolog 2